Formaldehyde assimilation via RuMP pathway in Alkalihalobacillus trypoxylicola

Class: One-carbon metabolism. Proteins placed by automatic annotation (unreviewed entries).

Sub-pathway: D-fructose 6-phosphate from D-ribulose 5-phosphate and formaldehyde
Step 1 of 2: 3-hexulose-6-phosphate synthase (EC 4.1.2.43). Genes: AZF04_08525 (A0A161PBE1)
  D-ribulose 5-phosphate + formaldehyde = D-arabino-hex-3-ulose 6-phosphate [RHEA:25201]
